Pathway: Sulfur metabolism - Gymnodraco acuticeps
KEGG pathway gacu00920
Organism: Gymnodraco acuticeps (Eukaryotes > Animals > Fishes > other Teleostei)
Genes are placed on KEGG's reference pathway by orthology. The organism may not use every step.
Class: Metabolism > Energy metabolism

[Reactions]
- Sulfate <=> Adenylyl sulfate. ATP + Sulfate <=> Diphosphate + Adenylyl sulfate (R00529, EC 2.7.7.4). Catalysed by 3'-phosphoadenosine 5'-phosphosulfate synthase: papss1 (117555316), 117560894.
- Adenylyl sulfate => 3'-Phosphoadenylyl sulfate. ATP + Adenylyl sulfate <=> ADP + 3'-Phosphoadenylyl sulfate (R00509, EC 2.7.1.25). Catalysed by 3'-phosphoadenosine 5'-phosphosulfate synthase: papss1, 117560894.
- 3'-Phosphoadenylyl sulfate => Adenylyl sulfate. 3'-Phosphoadenylyl sulfate + H2O <=> Adenylyl sulfate + Orthophosphate (R00508, EC 3.1.3.7). Catalysed by 3'(2'), 5'-bisphosphate nucleotidase: bpnt1 (117548944); Golgi-resident PAP phosphatase: bpnt2 (117548584).
- Sulfite => Sulfate. Sulfite + Oxygen + H2O <=> Sulfate + Hydrogen peroxide (R00533, EC 1.8.3.1). Catalysed by sulfite oxidase: suox (117534237).
- Hydrogen sulfide => S-Sulfanylglutathione. Hydrogen sulfide + Glutathione + Quinone <=> S-Sulfanylglutathione + Hydroquinone (R11929, EC 1.8.5.8). Catalysed by eukaryotic sulfide quinone oxidoreductase: sqor (117538961).
- S-Sulfanylglutathione => Sulfite. S-Sulfanylglutathione + Oxygen + H2O <=> Glutathione + Sulfite (R08678, EC 1.13.11.18). Catalysed by sulfur dioxygenase: ethe1 (117536337).
- Methanethiol => Hydrogen sulfide. Methanethiol + Oxygen + H2O <=> Hydrogen sulfide + Formaldehyde + Hydrogen peroxide (R01851, EC 1.8.3.4). Catalysed by methanethiol oxidase: selenbp1 (117557202).
- Thiosulfate => Sulfite. Thiosulfate + Cyanide ion <=> Sulfite + Thiocyanate (R01931, EC 2.8.1.1). Catalysed by thiosulfate/3-mercaptopyruvate sulfurtransferase: 117535521, 117535522, 117535523.
